# Vesicle trafficking > post-Golgi trafficking > clathrin coated vesicle (CCV) machinery > AP-4 vacuole cargo adaptor complex

Organism: Prasinoderma coloniale
Source: MapMan bin assignment (PLAZA 5.0)

Vesicle trafficking > post-Golgi trafficking > clathrin coated vesicle (CCV) machinery > AP-4 vacuole cargo adaptor complex > large subunit epsilon (AP4E) (1):
PRCOL_00000608

Vesicle trafficking > post-Golgi trafficking > clathrin coated vesicle (CCV) machinery > AP-4 vacuole cargo adaptor complex > large subunit beta (AP4B) (1):
- PRCOL_00004853

Vesicle trafficking > post-Golgi trafficking > clathrin coated vesicle (CCV) machinery > AP-4 vacuole cargo adaptor complex > medium subunit mu (AP4M) (1):
PRCOL_00005938

Identifier: 22.3.1.5
Parent bin: Vesicle trafficking > post-Golgi trafficking > clathrin coated vesicle (CCV) machinery
Child terms with annotated genes: Vesicle trafficking > post-Golgi trafficking > clathrin coated vesicle (CCV) machinery > AP-4 vacuole cargo adaptor complex > large subunit epsilon (AP4E) (1); Vesicle trafficking > post-Golgi trafficking > clathrin coated vesicle (CCV) machinery > AP-4 vacuole cargo adaptor complex > large subunit beta (AP4B) (1); Vesicle trafficking > post-Golgi trafficking > clathrin coated vesicle (CCV) machinery > AP-4 vacuole cargo adaptor complex > medium subunit mu (AP4M) (1)
